Pathway: Phenylpropanoid biosynthesis - Prosopis cineraria
KEGG pathway pcin00940
Organism: Prosopis cineraria (Eukaryotes > Plants > Eudicots > Pea family)
Projected from a reference pathway through KEGG orthologs, so not all of it need apply to this organism.
Class: Metabolism > Biosynthesis of other secondary metabolites

Phenylpropanoids are a group of plant secondary metabolites derived from phenylalanine and having a wide variety of functions both as structural and signaling molecules. Phenylalanine is first converted to cinnamic acid by deamination. It is followed by hydroxylation and frequent methylation to generate coumaric acid and other acids with a phenylpropane (C6-C3) unit. Reduction of the CoA-activated carboxyl groups of these acids results in the corresponding aldehydes and alcohols. The alcohols are called monolignols, the starting compounds for biosynthesis of lignin.

Monolignol biosynthesis, phenylalanine/tyrosine => monolignol (module M00039, complete in this genome):
1) L-Phenylalanine => trans-Cinnamate. L-Phenylalanine <=> trans-Cinnamate + Ammonia (R00697, EC 4.3.1.24). Catalysed by phenylalanine ammonia-lyase: 129306018, 129318588, 129300521, 129313365, 129315623, 129304348.
2) trans-Cinnamate => 4-Coumarate. trans-Cinnamate + [Reduced NADPH---hemoprotein reductase] + Oxygen <=> 4-Coumarate + [Oxidized NADPH---hemoprotein reductase] + H2O (R02253, EC 1.14.14.91). Catalysed by trans-cinnamate 4-monooxygenase: 129318156, 129313475.
3) New starting compound: L-Tyrosine => 4-Coumarate. Reaction R00737. No gene is listed for this step.
4) 4-Coumarate => p-Coumaroyl-CoA. ATP + 4-Coumarate + CoA <=> AMP + Diphosphate + p-Coumaroyl-CoA (R01616, EC 6.2.1.12). Catalysed by 4-coumarate--CoA ligase: 129295460, 129309133, 129322069, 129309333, 129310046, 129297918, 129297919, 129313651, 129302293, 129288513, 129315561, 129319299.
5) p-Coumaroyl-CoA => 4-Hydroxycinnamyl aldehyde. 4-Hydroxycinnamyl aldehyde + CoA + NADP+ <=> p-Coumaroyl-CoA + NADPH + H+ (R01615, EC 1.2.1.44). Catalysed by cinnamoyl-CoA reductase: 129291856, 129321549, 129287686.
6) 4-Hydroxycinnamyl aldehyde => 4-Coumaryl alcohol. 4-Hydroxycinnamyl aldehyde + NADPH + H+ <=> 4-Coumaryl alcohol + NADP+ (R07437, EC 1.1.1.195). Catalysed by cinnamyl-alcohol dehydrogenase: 129320582, 129298728, 129285413, 129311698, 129303945; cinnamyl-alcohol dehydrogenase: 129304956, 129305145, 129305146, 129306403, 129285057, 129304434.
7) From the product of step 4: p-Coumaroyl-CoA => 4-Coumaroylshikimate. p-Coumaroyl-CoA + Shikimate <=> CoA + 4-Coumaroylshikimate (R02416, EC 2.3.1.133). Catalysed by shikimate O-hydroxycinnamoyltransferase: 129305572, 129291622, 129291703, 129291827, 129291843, 129307264, 129307852, 129308119, 129308293, 129295204, 129308946, 129308947, 129308966, 129308968, 129308970, 129308971, 129296169, 129309689, 129297807, 129309854, 129309944, 129302397, 129288712, 129288910, 129290690, 129290730, 129316508.
8) 4-Coumaroylshikimate => 5-O-Caffeoylshikimic acid. 4-Coumaroylshikimate + [Reduced NADPH---hemoprotein reductase] + Oxygen <=> 5-O-Caffeoylshikimic acid + [Oxidized NADPH---hemoprotein reductase] + H2O (R06582, EC 1.14.14.96). Catalysed by 5-O-(4-coumaroyl)-D-quinate 3'-monooxygenase: 129311613.
9) 5-O-Caffeoylshikimic acid => Caffeoyl-CoA. 5-O-Caffeoylshikimic acid + CoA <=> Caffeoyl-CoA + Shikimate (R07433, EC 2.3.1.133). Catalysed by shikimate O-hydroxycinnamoyltransferase: 129305572, 129291622, 129291703, 129291827, 129291843, 129307264, 129307852, 129308119, 129308293, 129295204, 129308946, 129308947, 129308966, 129308968, 129308970, 129308971, 129296169, 129309689, 129297807, 129309854, 129309944, 129302397, 129288712, 129288910, 129290690, 129290730, 129316508.
10) Caffeoyl-CoA => Feruloyl-CoA. S-Adenosyl-L-methionine + Caffeoyl-CoA <=> S-Adenosyl-L-homocysteine + Feruloyl-CoA (R01942, EC 2.1.1.104). Catalysed by caffeoyl-CoA O-methyltransferase: 129293536, 129293538, 129295746, 129295748, 129296313, 129296315, 129310401, 129311337, 129287058, 129288223, 129303814.
11) Feruloyl-CoA => Coniferyl aldehyde. Coniferyl aldehyde + CoA + NADP+ <=> Feruloyl-CoA + NADPH + H+ (R02193, EC 1.2.1.44). Catalysed by cinnamoyl-CoA reductase: 129291856, 129321549, 129287686.
12) Coniferyl aldehyde => Coniferyl alcohol. Coniferyl alcohol + NADP+ <=> Coniferyl aldehyde + NADPH + H+ (R02593, EC 1.1.1.195). Catalysed by cinnamyl-alcohol dehydrogenase: 129320582, 129298728, 129285413, 129311698, 129303945; cinnamyl-alcohol dehydrogenase: 129304956, 129305145, 129305146, 129306403, 129285057, 129304434.
13) From the product of step 11: Coniferyl aldehyde => 5-Hydroxyconiferaldehyde. Coniferyl aldehyde + NADPH + H+ + Oxygen <=> 5-Hydroxyconiferaldehyde + NADP+ + H2O (R06572, EC 1.14.13.-). Catalysed by ferulate-5-hydroxylase: 129292006, 129310418, 129284462.
14) 5-Hydroxyconiferaldehyde => Sinapoyl aldehyde. 5-Hydroxyconiferaldehyde + S-Adenosyl-L-methionine <=> Sinapoyl aldehyde + S-Adenosyl-L-homocysteine (R06576, EC 2.1.1.68). Catalysed by caffeic acid 3-O-methyltransferase / acetylserotonin O-methyltransferase / flavone 3'-O-methyltransferase: 129288030, 129313942, 129313943, 129314378, 129288417, 129303975, 129304011, 129304160.
15) Sinapoyl aldehyde => Sinapyl alcohol. Sinapyl alcohol + NADP+ <=> Sinapoyl aldehyde + NADPH + H+ (R03918, EC 1.1.1.195). Catalysed by cinnamyl-alcohol dehydrogenase: 129320582, 129298728, 129285413, 129311698, 129303945; cinnamyl-alcohol dehydrogenase: 129304956, 129305145, 129305146, 129306403, 129285057, 129304434.

Further reactions:
  trans-Cinnamate => Cinnamoyl-CoA. ATP + trans-Cinnamate + CoA <=> AMP + Diphosphate + Cinnamoyl-CoA (R02255, EC 6.2.1.12). Catalysed by 4-coumarate--CoA ligase: 129295460, 129309133, 129322069, 129309333, 129310046, 129297918, 129297919, 129313651, 129302293, 129288513, 129315561, 129319299.
  Cinnamoyl-CoA => Cinnamaldehyde. Cinnamaldehyde + CoA + NADP+ <=> Cinnamoyl-CoA + NADPH + H+ (R02506, EC 1.2.1.44). Catalysed by cinnamoyl-CoA reductase: 129291856, 129321549, 129287686.
  Cinnamoyl-CoA => p-Coumaroyl-CoA. Cinnamoyl-CoA + [Reduced NADPH---hemoprotein reductase] + Oxygen <=> p-Coumaroyl-CoA + [Oxidized NADPH---hemoprotein reductase] + H2O (R08815, EC 1.14.14.91). Catalysed by trans-cinnamate 4-monooxygenase: 129318156, 129313475.
  p-Coumaroyl-CoA => p-Coumaroyl quinic acid. p-Coumaroyl-CoA + Quinate <=> CoA + p-Coumaroyl quinic acid (R07432, EC 2.3.1.133). Catalysed by shikimate O-hydroxycinnamoyltransferase: 129305572, 129291622, 129291703, 129291827, 129291843, 129307264, 129307852, 129308119, 129308293, 129295204, 129308946, 129308947, 129308966, 129308968, 129308970, 129308971, 129296169, 129309689, 129297807, 129309854, 129309944, 129302397, 129288712, 129288910, 129290690, 129290730, 129316508.
  p-Coumaroyl quinic acid => Chlorogenate. p-Coumaroyl quinic acid + [Reduced NADPH---hemoprotein reductase] + Oxygen <=> Chlorogenate + [Oxidized NADPH---hemoprotein reductase] + H2O (R04342, EC 1.14.14.96). Catalysed by 5-O-(4-coumaroyl)-D-quinate 3'-monooxygenase: 129311613.
  Chlorogenate => Caffeoyl-CoA. Caffeoyl-CoA + Quinate <=> CoA + Chlorogenate (R01945, EC 2.3.1.133). Catalysed by shikimate O-hydroxycinnamoyltransferase: 129305572, 129291622, 129291703, 129291827, 129291843, 129307264, 129307852, 129308119, 129308293, 129295204, 129308946, 129308947, 129308966, 129308968, 129308970, 129308971, 129296169, 129309689, 129297807, 129309854, 129309944, 129302397, 129288712, 129288910, 129290690, 129290730, 129316508.
  Caffeoyl-CoA => Caffeic aldehyde. Caffeic aldehyde + CoA + NADP+ <=> Caffeoyl-CoA + NADPH + H+ (R01941, EC 1.2.1.44). Catalysed by cinnamoyl-CoA reductase: 129291856, 129321549, 129287686.
  Caffeic aldehyde => Caffeyl alcohol. Caffeic aldehyde + NADPH + H+ <=> Caffeyl alcohol + NADP+ (R06571, EC 1.1.1.195). Catalysed by cinnamyl-alcohol dehydrogenase: 129320582, 129298728, 129285413, 129311698, 129303945.
  Caffeyl alcohol => Coniferyl alcohol. Caffeyl alcohol + S-Adenosyl-L-methionine <=> Coniferyl alcohol + S-Adenosyl-L-homocysteine (R06575, EC 2.1.1.68). Catalysed by caffeic acid 3-O-methyltransferase / acetylserotonin O-methyltransferase / flavone 3'-O-methyltransferase: 129288030, 129313942, 129313943, 129314378, 129288417, 129303975, 129304011, 129304160.
  Coniferyl alcohol => Coniferin. UDP-glucose + Coniferyl alcohol <=> UDP + Coniferin (R02594, EC 2.4.1.111). Catalysed by coniferyl-alcohol glucosyltransferase: 129321692, 129321971, 129314060, 129315336, 129316596.
  Coniferyl alcohol <=> Guaiacyl lignin (R02596, EC 1.11.1.7). Catalysed by peroxidase: 129291144, 129291500, 129291566, 129305486, 129317783, 129291646, 129291708, 129292005, 129292224, 129318534, 129318620, 129292588, 129292591, 129292882, 129293291, 129306536, 129306561, 129306703, 129306900, 129293696, 129293753, 129307077, 129307226, 129307235, 129307460, 129294309, 129294370, 129294424, 129294450, 129321186, 129321197, 129308673, 129308674, 129308675, 129308705, 129308706, 129321594, 129296649, 129309470, 129309678, 129309775, 129322395, 129322675, 129297137, 129323015, 129323016, 129323106, 129298560, 129298614, 129311130, 129311163, 129311260, 129284779, 129284831, 129285161, 129285252, 129311632, 129311729, 129311781, 129286209, 129299947, 129287057, 129301130, 129301753, 129313109, 129313522, 129313547, 129287511, 129302356, 129302363, 129302507, 129302864, 129314265, 129314730, 129288817, 129303278, 129314782, 129315388, 129289591, 129303856, 129303978, 129315861, 129316115, 129290479, 129304805, 129317502; peroxiredoxin 6: 129307694.
  Coniferyl alcohol => 5-Hydroxyconiferyl alcohol. Coniferyl alcohol + NADPH + H+ + Oxygen <=> 5-Hydroxyconiferyl alcohol + NADP+ + H2O (R06573, EC 1.14.13.-). Catalysed by ferulate-5-hydroxylase: 129292006, 129310418, 129284462.
  5-Hydroxyconiferyl alcohol => Sinapyl alcohol. 5-Hydroxyconiferyl alcohol + S-Adenosyl-L-methionine <=> Sinapyl alcohol + S-Adenosyl-L-homocysteine (R06577, EC 2.1.1.68). Catalysed by caffeic acid 3-O-methyltransferase / acetylserotonin O-methyltransferase / flavone 3'-O-methyltransferase: 129288030, 129313942, 129313943, 129314378, 129288417, 129303975, 129304011, 129304160.
  Sinapyl alcohol => Syringin. UDP-glucose + Sinapyl alcohol <=> UDP + Syringin (R03605, EC 2.4.1.111). Catalysed by coniferyl-alcohol glucosyltransferase: 129321692, 129321971, 129314060, 129315336, 129316596.
  Sinapyl alcohol <=> Syringyl lignin (R03919, EC 1.11.1.7). Catalysed by peroxidase: 129291144, 129291500, 129291566, 129305486, 129317783, 129291646, 129291708, 129292005, 129292224, 129318534, 129318620, 129292588, 129292591, 129292882, 129293291, 129306536, 129306561, 129306703, 129306900, 129293696, 129293753, 129307077, 129307226, 129307235, 129307460, 129294309, 129294370, 129294424, 129294450, 129321186, 129321197, 129308673, 129308674, 129308675, 129308705, 129308706, 129321594, 129296649, 129309470, 129309678, 129309775, 129322395, 129322675, 129297137, 129323015, 129323016, 129323106, 129298560, 129298614, 129311130, 129311163, 129311260, 129284779, 129284831, 129285161, 129285252, 129311632, 129311729, 129311781, 129286209, 129299947, 129287057, 129301130, 129301753, 129313109, 129313522, 129313547, 129287511, 129302356, 129302363, 129302507, 129302864, 129314265, 129314730, 129288817, 129303278, 129314782, 129315388, 129289591, 129303856, 129303978, 129315861, 129316115, 129290479, 129304805, 129317502; peroxiredoxin 6: 129307694.
  5-Hydroxyconiferyl alcohol <=> 5-Hydroxy-guaiacyl lignin (R07443, EC 1.11.1.7). Catalysed by peroxidase: 129291144, 129291500, 129291566, 129305486, 129317783, 129291646, 129291708, 129292005, 129292224, 129318534, 129318620, 129292588, 129292591, 129292882, 129293291, 129306536, 129306561, 129306703, 129306900, 129293696, 129293753, 129307077, 129307226, 129307235, 129307460, 129294309, 129294370, 129294424, 129294450, 129321186, 129321197, 129308673, 129308674, 129308675, 129308705, 129308706, 129321594, 129296649, 129309470, 129309678, 129309775, 129322395, 129322675, 129297137, 129323015, 129323016, 129323106, 129298560, 129298614, 129311130, 129311163, 129311260, 129284779, 129284831, 129285161, 129285252, 129311632, 129311729, 129311781, 129286209, 129299947, 129287057, 129301130, 129301753, 129313109, 129313522, 129313547, 129287511, 129302356, 129302363, 129302507, 129302864, 129314265, 129314730, 129288817, 129303278, 129314782, 129315388, 129289591, 129303856, 129303978, 129315861, 129316115, 129290479, 129304805, 129317502; peroxiredoxin 6: 129307694.
  Caffeic aldehyde => Coniferyl aldehyde. Caffeic aldehyde + S-Adenosyl-L-methionine <=> Coniferyl aldehyde + S-Adenosyl-L-homocysteine (R06574, EC 2.1.1.68). Catalysed by caffeic acid 3-O-methyltransferase / acetylserotonin O-methyltransferase / flavone 3'-O-methyltransferase: 129288030, 129313942, 129313943, 129314378, 129288417, 129303975, 129304011, 129304160.
  Coniferyl aldehyde => Ferulate. Coniferyl aldehyde + H2O + NAD+ <=> Ferulate + NADH + H+ (R05700, EC 1.2.1.68). Catalysed by coniferyl-aldehyde dehydrogenase: 129293477, 129309644, 129309654.
  Ferulate => Feruloyl-CoA. ATP + Ferulate + CoA <=> AMP + Diphosphate + Feruloyl-CoA (R02194, EC 6.2.1.12). Catalysed by 4-coumarate--CoA ligase: 129295460, 129309133, 129322069, 129309333, 129310046, 129297918, 129297919, 129313651, 129302293, 129288513, 129315561, 129319299.
  5-Hydroxyferuloyl-CoA => 5-Hydroxyconiferaldehyde. 5-Hydroxyferuloyl-CoA + NADPH + H+ <=> 5-Hydroxyconiferaldehyde + CoA + NADP+ (R06569, EC 1.2.1.44). Catalysed by cinnamoyl-CoA reductase: 129291856, 129321549, 129287686.
  5-Hydroxyconiferaldehyde => 5-Hydroxyconiferyl alcohol. 5-Hydroxyconiferaldehyde + NADPH + H+ <=> 5-Hydroxyconiferyl alcohol + NADP+ (R06570, EC 1.1.1.195). Catalysed by cinnamyl-alcohol dehydrogenase: 129320582, 129298728, 129285413, 129311698, 129303945; cinnamyl-alcohol dehydrogenase: 129304956, 129305145, 129305146, 129306403, 129285057, 129304434.
  5-Hydroxyferuloyl-CoA => Sinapoyl-CoA. 5-Hydroxyferuloyl-CoA + S-Adenosyl-L-methionine <=> Sinapoyl-CoA + S-Adenosyl-L-homocysteine (R06578, EC 2.1.1.104). Catalysed by caffeoyl-CoA O-methyltransferase: 129293536, 129293538, 129295746, 129295748, 129296313, 129296315, 129310401, 129311337, 129287058, 129288223, 129303814.
  Sinapoyl-CoA => Sinapoyl aldehyde. Sinapoyl aldehyde + CoA + NADP+ <=> Sinapoyl-CoA + NADPH + H+ (R02220, EC 1.2.1.44). Catalysed by cinnamoyl-CoA reductase: 129291856, 129321549, 129287686.
  Sinapoyl aldehyde => Sinapate. Sinapoyl aldehyde + NAD+ + H2O <=> Sinapate + NADH + H+ (R07441, EC 1.2.1.68). Catalysed by coniferyl-aldehyde dehydrogenase: 129293477, 129309644, 129309654.
  Sinapate => Sinapoyl-CoA. ATP + Sinapate + CoA <=> AMP + Diphosphate + Sinapoyl-CoA (R02221, EC 6.2.1.12). Catalysed by 4-coumarate--CoA ligase: 129295460, 129309133, 129322069, 129309333, 129310046, 129297918, 129297919, 129313651, 129302293, 129288513, 129315561, 129319299.
  Sinapoyl aldehyde => Sinapate. Sinapoyl aldehyde + NADP+ + H2O <=> Sinapate + NADPH + H+ (R07442, EC 1.2.1.68). Catalysed by coniferyl-aldehyde dehydrogenase: 129293477, 129309644, 129309654.
  Ferulate => 5-Hydroxyferulic acid. Ferulate + NADPH + H+ + Oxygen <=> 5-Hydroxyferulic acid + NADP+ + H2O (R07440, EC 1.14.13.-). Catalysed by ferulate-5-hydroxylase: 129292006, 129310418, 129284462.
  5-Hydroxyferulic acid => Sinapate. S-Adenosyl-L-methionine + 5-Hydroxyferulic acid <=> S-Adenosyl-L-homocysteine + Sinapate (R02379, EC 2.1.1.68). Catalysed by caffeic acid 3-O-methyltransferase / acetylserotonin O-methyltransferase / flavone 3'-O-methyltransferase: 129288030, 129313942, 129313943, 129314378, 129288417, 129303975, 129304011, 129304160.
  5-Hydroxyferulic acid => 5-Hydroxyferuloyl-CoA. 5-Hydroxyferulic acid + CoA + ATP <=> 5-Hydroxyferuloyl-CoA + AMP + Diphosphate (R06583, EC 6.2.1.12). Catalysed by 4-coumarate--CoA ligase: 129295460, 129309133, 129322069, 129309333, 129310046, 129297918, 129297919, 129313651, 129302293, 129288513, 129315561, 129319299.
  Coniferyl aldehyde => Ferulate. Coniferyl aldehyde + H2O + NADP+ <=> Ferulate + NADPH + H+ (R05701, EC 1.2.1.68). Catalysed by coniferyl-aldehyde dehydrogenase: 129293477, 129309644, 129309654.
  Caffeate => Caffeoyl-CoA. ATP + Caffeate + CoA <=> AMP + Diphosphate + Caffeoyl-CoA (R01943, EC 6.2.1.12). Catalysed by 4-coumarate--CoA ligase: 129295460, 129309133, 129322069, 129309333, 129310046, 129297918, 129297919, 129313651, 129302293, 129288513, 129315561, 129319299.
  Caffeate => Ferulate. S-Adenosyl-L-methionine + Caffeate <=> S-Adenosyl-L-homocysteine + Ferulate (R03366, EC 2.1.1.68). Catalysed by caffeic acid 3-O-methyltransferase / acetylserotonin O-methyltransferase / flavone 3'-O-methyltransferase: 129288030, 129313942, 129313943, 129314378, 129288417, 129303975, 129304011, 129304160.
  4-Coumaryl alcohol => 4-Hydroxycinnamyl alcohol 4-D-glucoside. UDP-glucose + 4-Coumaryl alcohol <=> UDP + 4-Hydroxycinnamyl alcohol 4-D-glucoside (R04005, EC 2.4.1.111). Catalysed by coniferyl-alcohol glucosyltransferase: 129321692, 129321971, 129314060, 129315336, 129316596.
  4-Coumaryl alcohol <=> p-Hydroxyphenyl lignin (R04007, EC 1.11.1.7). Catalysed by peroxidase: 129291144, 129291500, 129291566, 129305486, 129317783, 129291646, 129291708, 129292005, 129292224, 129318534, 129318620, 129292588, 129292591, 129292882, 129293291, 129306536, 129306561, 129306703, 129306900, 129293696, 129293753, 129307077, 129307226, 129307235, 129307460, 129294309, 129294370, 129294424, 129294450, 129321186, 129321197, 129308673, 129308674, 129308675, 129308705, 129308706, 129321594, 129296649, 129309470, 129309678, 129309775, 129322395, 129322675, 129297137, 129323015, 129323016, 129323106, 129298560, 129298614, 129311130, 129311163, 129311260, 129284779, 129284831, 129285161, 129285252, 129311632, 129311729, 129311781, 129286209, 129299947, 129287057, 129301130, 129301753, 129313109, 129313522, 129313547, 129287511, 129302356, 129302363, 129302507, 129302864, 129314265, 129314730, 129288817, 129303278, 129314782, 129315388, 129289591, 129303856, 129303978, 129315861, 129316115, 129290479, 129304805, 129317502; peroxiredoxin 6: 129307694.
  5-O-Caffeoylshikimic acid => Caffeate. 5-O-Caffeoylshikimic acid + H2O <=> Caffeate + Shikimate (R10701, EC 3.1.1.-). Catalysed by caffeoylshikimate esterase: 129291193, 129291206, 129305909, 129292743, 129292999, 129310953, 129300149, 129290654.

Compounds on the reference map, across all species:
L-Phenylalanine; L-Tyrosine; p-Coumaroyl-CoA; Spermidine; Caffeoyl-CoA; Feruloyl-CoA; Sinapoyl-CoA; trans-Cinnamate; Sinapate; Cinnamoyl-CoA; Coniferyl alcohol; Coniferin; 4-Coumarate; Chlorogenate; Cinnamaldehyde; Sinapine; 1-O-Sinapoyl-beta-D-glucose; Caffeate; Ferulate; Syringin; Sinapyl alcohol; 4-Coumaryl alcohol; Coniferyl aldehyde; Sinapoyl malate; 4-Coumaroylshikimate; 3-(2-Carboxyethenyl)-cis,cis-muconate; 4-Hydroxycinnamyl aldehyde; Sinapoyl aldehyde; 5-Hydroxyferulic acid; 4-Hydroxystyrene; 4-Hydroxycinnamyl alcohol 4-D-glucoside; 4-Vinylcatechol; Anethole; 5-O-Caffeoylshikimic acid; Estragole; Eugenol; Methyleugenol; Isoeugenol; Methylisoeugenol; Caffeic aldehyde; 5-Hydroxyferuloyl-CoA; 5-Hydroxyconiferaldehyde; 5-Hydroxyconiferyl alcohol; Caffeyl alcohol; p-Coumaroyl quinic acid; p-Hydroxyphenyl lignin; Guaiacyl lignin; Syringyl lignin; 5-Hydroxy-guaiacyl lignin; Chavicol; N1,N5,N10-Tricoumaroyl spermidine; N1,N5,N10-Tricaffeoyl spermidine; N1,N5,N10-Triferuloyl spermidine; N1,N5,N10-Tri(hydroxyferuloyl) spermidine; N1,N5-Di(hydroxyferuloyl)-N10-sinapoyl spermidine; Coniferyl acetate; Isochavicol; Coumaryl acetate

Modules complete in this genome:
  Flavanone biosynthesis, phenylalanine => naringenin (M00137)
  Monolignol biosynthesis, phenylalanine/tyrosine => monolignol (M00039)

Related pathways:
  Ubiquinone and other terpenoid-quinone biosynthesis; Phenylalanine, tyrosine and tryptophan biosynthesis; Flavonoid biosynthesis; Stilbenoid, diarylheptanoid and gingerol biosynthesis
